A KEGG organism pathway
Organism: Thiocapsa sp. M50B4 (Prokaryotes > Bacteria > other Gammaproteobacteria > Thiocapsa)
Derived from the reference map by orthology, which does not show that the pathway is active here.

Genes:
  KFB96_06580: AMP-binding protein [K01897; EC 6.2.1.3]
  KFB96_09385: long-chain fatty acid--CoA ligase [K01897; EC 6.2.1.3]
  KFB96_16425: long-chain fatty acid--CoA ligase [K01897; EC 6.2.1.3]
  icd (KFB96_11480): NADP-dependent isocitrate dehydrogenase [K00031; EC 1.1.1.42]
  KFB96_18690: superoxide dismutase [Fe] [K04564; EC 1.15.1.1]

The pathway described above: Peroxisome - Thiocapsa sp. M50B4
KEGG pathway thim04146
Class: Cellular Processes > Transport and catabolism
